Organism: Petasospora fabianii. Proteins placed by automatic annotation (unreviewed entries).

Sub-pathway: UMP from uridine
Step 1 of 1: uridine/cytidine kinase (EC 2.7.1.48). Genes: BON22_0828 (A0A1V2LEC1)
  cytidine + ATP = CMP + ADP + H(+) [RHEA:24674]
  uridine + ATP = UMP + ADP + H(+) [RHEA:16825]

Pathway: UMP biosynthesis via salvage pathway (pyrimidine metabolism) in Petasospora fabianii.
